One subsystem of AGORA2 Ruminococcus bromii ERR2221220, a genome-scale metabolic model of Ruminococcus bromii ERR2221220, version 2.01: 8 reactions and 9 genes.

reaction | equation | compartment | EC | gene rule | PMID
4-amino-2-methyl-5-phosphomethylpyrimidine synthetase | 5-amino-1-(5-phospho-D-ribosyl)imidazole + Water + Nicotinamide adenine dinucleotide → 4-Amino-2-methyl-5-phosphomethylpyrimidine + 2 Formate + 3 proton + Nicotinamide adenine dinucleotide - reduced | cytosol | - | - | -
phosphomethylpyrimidine kinase | 4-Amino-2-methyl-5-phosphomethylpyrimidine + ATP → 2-Methyl-4-amino-5-hydroxymethylpyrimidine diphosphate + ADP | cytosol | 2.7.4.7 | ERR2221220.contigs.RAST.CDS.512 | -
thiamine-phosphate diphosphorylase | 2-Methyl-4-amino-5-hydroxymethylpyrimidine diphosphate + 4-Methyl-5-(2-phosphoethyl)-thiazole + proton → Diphosphate + Thiamin monophosphate | cytosol | 2.5.1.3 | ERR2221220.contigs.RAST.CDS.514 | -
thiamine-phosphate kinase | ATP + Thiamin monophosphate → ADP + Thiamine diphosphate | cytosol | 2.7.4.16 | - | -
hydroxyethylthiazole kinase | 4-Methyl-5-(2-hydroxyethyl)-thiazole + ATP → 4-Methyl-5-(2-phosphoethyl)-thiazole + ADP + proton | cytosol | 2.7.1.50 | ERR2221220.contigs.RAST.CDS.515 | -
hydroxymethylpyrimidine kinase (ATP) | 4-Amino-5-hydroxymethyl-2-methylpyrimidine + ATP → 4-Amino-2-methyl-5-phosphomethylpyrimidine + ADP + proton | cytosol | 2.7.1.49 | ERR2221220.contigs.RAST.CDS.512 | -
thiazole phosphate synthesis | ATP + L-cysteine + 1-deoxy-D-xylulose 5-phosphate + L-tyrosine → 4-Hydroxy-benzyl alcohol + 4-Methyl-5-(2-phosphoethyl)-thiazole + L-alanine + AMP + Carbon dioxide + Water + proton + Diphosphate | cytosol | - | unknown genes and ERR2221220.contigs.RAST.CDS.1905 and (ERR2221220.contigs.RAST.CDS.1108 or ERR2221220.contigs.RAST.CDS.2159 or ERR2221220.contigs.RAST.CDS.1147) and unknown gene and ERR2221220.contigs.RAST.CDS.1107 | -
Thiamin Pyrophosphokinase (Ec 2.7.6.2) | ATP + Thiamin → AMP + proton + Thiamine diphosphate | cytosol | 2.7.6.2 | ERR2221220.contigs.RAST.CDS.2024 | -

Genes: ERR2221220.contigs.RAST.CDS.515, ERR2221220.contigs.RAST.CDS.512, ERR2221220.contigs.RAST.CDS.1905, ERR2221220.contigs.RAST.CDS.1108, ERR2221220.contigs.RAST.CDS.2159, ERR2221220.contigs.RAST.CDS.1147, ERR2221220.contigs.RAST.CDS.1107, ERR2221220.contigs.RAST.CDS.2024, ERR2221220.contigs.RAST.CDS.514

Subsystem: Thiamine metabolism